One subsystem of EMBL GEMs Catellicoccus marimammalium M35 04 3, a genome-scale metabolic model of Catellicoccus marimammalium M35 04 3: 9 reactions and 6 genes.
The model file names no subsystems; reactions are grouped by the subsystem or pathway that their identifiers have in BiGG, VMH, KEGG or MetaCyc, so a group may be only a fragment of its pathway.

- Cys-Gly + H2O → L-Cysteine + Glycine in the cytosol. Alanyl aminopeptidase (cys-gly) (EC 3.4.13.18), encoded by WP_009491918.1.
- L-Cysteine → L-Alanine + Sulfur in the cytosol. Cysteine desulfurase, encoded by WP_009491918.1.
- ATP + GTP + H2O + Sulfate → Adenosine 5'-phosphosulfate + GDP + Phosphate + Diphosphate in the cytosol. Sulfate adenyltransferase (EC 2.7.7.4), encoded by WP_009488054.1.
- Adenosine 5'-phosphosulfate + ATP → ADP + H+ + 3'-Phosphoadenylyl sulfate in the cytosol. Adenylyl-sulfate kinase (EC 2.7.1.25), encoded by WP_009489862.1.
- 3'-Phosphoadenylyl sulfate + Reduced thioredoxin → 2 H+ + Adenosine 3',5'-bisphosphate + Sulfite + Oxidized thioredoxin in the cytosol. Phosphoadenylyl-sulfate reductase (thioredoxin) (EC 1.8.4.8), encoded by WP_009488311.1.
- H2O + Adenosine 3',5'-bisphosphate → AMP + Phosphate in the cytosol. 3',5'-bisphosphate nucleotidase (EC 3.1.3.7), no gene assigned.
- 5 H+ + 3 Nicotinamide adenine dinucleotide phosphate - reduced + Sulfite → 3 H2O + Hydrogen sulfide + 3 Nicotinamide adenine dinucleotide phosphate in the cytosol. Sulfite reductase  NADPH2 (EC 1.8.1.2), no gene assigned.
- Acetyl-CoA + L-Serine ⇌ O-Acetyl-L-serine + Coenzyme A in the cytosol. Serine O-acetyltransferase (EC 2.3.1.30), encoded by WP_009490259.1.
- O-Acetyl-L-serine + Thiosulfate → Acetate + S-Sulfo-L-cysteine in the cytosol. O-acetyl-L-serine sulfhydrylase (EC 2.5.1.47), encoded by WP_009491749.1.

Genes: WP_009489862.1, WP_009491918.1, WP_009488311.1, WP_009488054.1, WP_009490259.1, WP_009491749.1

Subsystem: Cysteine Metabolism